Pathway: Amino sugar and nucleotide sugar metabolism - Hymenobacter psoromatis
KEGG pathway hyp00520
Organism: Hymenobacter psoromatis (Prokaryotes > Bacteria > Bacteroidota > Hymenobacter)
Projected from a reference pathway through KEGG orthologs, so not all of it need apply to this organism.
Class: Metabolism > Glycan biosynthesis and metabolism

[GDP-Man biosynthesis, Fru-6P => GDP-Man (module M01000, complete in this genome)]
(1) D-Fructose 6-phosphate <=> D-Mannose 6-phosphate. D-Mannose 6-phosphate <=> D-Fructose 6-phosphate (R00772, EC 5.3.1.8). Catalysed by mannose-6-phosphate isomerase: A0257_12850.
(2) D-Mannose 6-phosphate <=> D-Mannose 1-phosphate (R01818, EC 5.4.2.8). Catalysed by phosphomannomutase: A0257_15565.
(3) D-Mannose 1-phosphate <=> GDP-mannose. GTP + D-Mannose 1-phosphate <=> Diphosphate + GDP-mannose (R00885, EC 2.7.7.13). Catalysed by mannose-1-phosphate guanylyltransferase: A0257_16920.

[UDP-Gal biosynthesis, Gal => UDP-Gal (module M00554, complete in this genome)]
(1) alpha-D-Galactose => alpha-D-Galactose 1-phosphate. ATP + alpha-D-Galactose <=> ADP + alpha-D-Galactose 1-phosphate (R01092, EC 2.7.1.6). Catalysed by galactokinase: A0257_13965.
(2) alpha-D-Galactose 1-phosphate <=> UDP-alpha-D-galactose. UDP-glucose + alpha-D-Galactose 1-phosphate <=> D-Glucose 1-phosphate + UDP-alpha-D-galactose (R00955, EC 2.7.7.12). Catalysed by UDPglucose--hexose-1-phosphate uridylyltransferase: A0257_13970.

[UDP-Galf biosynthesis, UDP-Glc => UDP-Galf (module M01004, complete in this genome)]
(1) UDP-glucose <=> UDP-alpha-D-galactose (R00291, EC 5.1.3.2). Catalysed by UDP-glucose 4-epimerase: A0257_14770.
(2) UDP-alpha-D-galactose <=> UDP-alpha-D-galactofuranose (R00505, EC 5.4.99.9). Catalysed by UDP-galactopyranose mutase: A0257_09990.

[UDP-MurNAc biosynthesis, Fru-6P => UDP-MurNAc (module M00995, partly present)]
(1) D-Fructose 6-phosphate => D-Glucosamine 6-phosphate. L-Glutamine + D-Fructose 6-phosphate <=> L-Glutamate + D-Glucosamine 6-phosphate (R00768, EC 2.6.1.16). Catalysed by glutamine---fructose-6-phosphate transaminase (isomerizing): A0257_14350.
(2) D-Glucosamine 6-phosphate <=> alpha-D-Glucosamine 1-phosphate. Reaction R02060. No gene is listed for this step.
(3) alpha-D-Glucosamine 1-phosphate => N-Acetyl-alpha-D-glucosamine 1-phosphate. Reaction R05332. No gene is listed for this step.
(4) N-Acetyl-alpha-D-glucosamine 1-phosphate => UDP-N-acetyl-alpha-D-glucosamine. Reaction R00416. No gene is listed for this step.
(5) UDP-N-acetyl-alpha-D-glucosamine => UDP-N-acetyl-3-(1-carboxyvinyl)-D-glucosamine. Phosphoenolpyruvate + UDP-N-acetyl-alpha-D-glucosamine <=> UDP-N-acetyl-3-(1-carboxyvinyl)-D-glucosamine + Orthophosphate (R00660, EC 2.5.1.7). Catalysed by UDP-N-acetylglucosamine 1-carboxyvinyltransferase: A0257_04300.
(6) UDP-N-acetyl-3-(1-carboxyvinyl)-D-glucosamine => UDP-N-acetylmuramate. UDP-N-acetylmuramate + NAD+ <=> UDP-N-acetyl-3-(1-carboxyvinyl)-D-glucosamine + NADH + H+ (R03191, EC 1.3.1.98). Catalysed by UDP-N-acetylmuramate dehydrogenase: A0257_06105. Alternatively: UDP-N-acetylmuramate + NADP+ <=> UDP-N-acetyl-3-(1-carboxyvinyl)-D-glucosamine + NADPH + H+ (R03192, EC 1.3.1.98). Catalysed by UDP-N-acetylmuramate dehydrogenase: A0257_06105.

[Further reactions]
* 1,6-Anhydro-N-acetyl-beta-muramate => N-Acetylmuramic acid 6-phosphate. ATP + 1,6-Anhydro-N-acetyl-beta-muramate + H2O <=> ADP + N-Acetylmuramic acid 6-phosphate (R12755, EC 2.7.1.170). Catalysed by anhydro-N-acetylmuramic acid kinase: A0257_23335, A0257_17085.
* alpha-D-Glucose 6-phosphate <=> D-Glucose 1-phosphate. D-Glucose 1-phosphate <=> alpha-D-Glucose 6-phosphate (R00959, EC 5.4.2.2). Catalysed by phosphoglucomutase: A0257_23230, A0257_00905, A0257_21795.
* UDP-glucose => UDP-glucuronate. UDP-glucose + H2O + 2 NAD+ <=> UDP-glucuronate + 2 NADH + 2 H+ (R00286, EC 1.1.1.22). Catalysed by UDPglucose 6-dehydrogenase: A0257_08285.
* D-Glucosamine 6-phosphate => D-Fructose 6-phosphate. D-Glucosamine 6-phosphate + H2O <=> D-Fructose 6-phosphate + Ammonia (R00765, EC 3.5.99.6). Catalysed by glucosamine-6-phosphate deaminase: A0257_07250.
* UDP-N-acetyl-alpha-D-glucosamine <=> UDP-N-acetyl-D-galactosamine (R00418, EC 5.1.3.7). Catalysed by UDP-N-acetylglucosamine/UDP-N-acetyl-alpha-D-glucosaminouronate 4-epimerase: A0257_14785.
* N-Acetyl-D-glucosamine 6-phosphate => D-Glucosamine 6-phosphate. N-Acetyl-D-glucosamine 6-phosphate + H2O <=> D-Glucosamine 6-phosphate + Acetate (R02059, EC 3.5.1.25). Catalysed by N-acetylglucosamine-6-phosphate deacetylase: A0257_07255.
* Chitobiose => N-Acetyl-D-glucosamine. Chitobiose + H2O <=> 2 N-Acetyl-D-glucosamine (R00022, EC 3.2.1.52). Catalysed by beta-N-acetylhexosaminidase: A0257_17855, A0257_08040; hexosaminidase: A0257_17690.
* N-Acetylmuramic acid 6-phosphate <=> N-Acetyl-D-glucosamine 6-phosphate. (R)-Lactate + N-Acetyl-D-glucosamine 6-phosphate <=> N-Acetylmuramic acid 6-phosphate + H2O (R08555, EC 4.2.1.126). Catalysed by N-acetylmuramic acid 6-phosphate etherase: A0257_19095.
* alpha-D-Glucose 6-phosphate <=> beta-D-Fructose 6-phosphate (R02740, EC 5.3.1.9). Catalysed by glucose-6-phosphate isomerase: A0257_20070.
* alpha-D-Glucose 6-phosphate <=> D-Fructose 6-phosphate (R13199, EC 5.3.1.9). Catalysed by glucose-6-phosphate isomerase: A0257_20070.
* D-Glucose 1-phosphate <=> CDP-glucose. CTP + D-Glucose 1-phosphate <=> Diphosphate + CDP-glucose (R00956, EC 2.7.7.33). Catalysed by glucose-1-phosphate cytidylyltransferase: A0257_08245.
* 1,4-beta-D-Xylan => D-Xylose. D-Xylose + 1,4-beta-D-Xylan <=> 1,4-beta-D-Xylan + H2O (R01433, EC 3.2.1.37). Catalysed by xylan 1,4-beta-xylosidase: A0257_01750, A0257_20935, A0257_03500.
* UDP-L-arabinose <=> UDP-L-arabinofuranose (R09009, EC 5.4.99.9). Catalysed by UDP-galactopyranose mutase: A0257_09990.
* Arabinan => L-Arabinose. Arabinan + H2O <=> Arabinan + L-Arabinose (R01762, EC 3.2.1.55). Catalysed by alpha-L-arabinofuranosidase: A0257_03495.
* GDP-L-fucose <=> GDP-4-dehydro-6-deoxy-D-mannose. GDP-L-fucose + NADP+ <=> GDP-4-dehydro-6-deoxy-D-mannose + NADPH + H+ (R05692, EC 1.1.1.271). Catalysed by GDP-L-fucose synthase: A0257_08260.
* D-Fructose => D-Fructose 6-phosphate. ATP + D-Fructose <=> ADP + D-Fructose 6-phosphate (R00760, EC 2.7.1.4). Catalysed by fructokinase: A0257_12655.

[Other genes on the map]
* A0257_12515: N-acetylneuraminate synthase [K01654; EC 2.5.1.56]
* A0257_22870: N-acetylneuraminate synthase [K01654; EC 2.5.1.56]
* A0257_01145: oxidoreductase [K13020; EC 1.1.1.335]
* A0257_01130: transcriptional regulator [K13017; EC 2.6.1.98]
* A0257_14760: hexapeptide transferase [K13018; EC 2.3.1.201]
* A0257_14765: UDP-N-acetyl-D-galactosamine dehydrogenase [K02474; EC 1.1.1.136, 1.1.1.-]
* A0257_05570: UDP-N-acetylglucosamine 4,6-dehydratase (inverting) [K15894; EC 4.2.1.115]
* A0257_08210: GDP-mannose 4,6-dehydratase [K01711; EC 4.2.1.47]
* A0257_08240: CDP-glucose 4,6-dehydratase [K01709; EC 4.2.1.45]

[Modules complete in this genome]
* UDP-Gal biosynthesis, Gal => UDP-Gal (M00554)
* UDP-Galf biosynthesis, UDP-Glc => UDP-Galf (M01004)
* GDP-Man biosynthesis, Fru-6P => GDP-Man (M01000)
